Pathway: O-Antigen repeat unit biosynthesis - Crinalium epipsammum
KEGG pathway cep00542
Organism: Crinalium epipsammum (Prokaryotes > Bacteria > Cyanobacteriota > Crinalium)
Derived from the reference map by orthology, which does not show that the pathway is active here.
Class: Metabolism > Glycan biosynthesis and metabolism

## Genes
- Cri9333_1893: glycosyl transferase family 4 [K02851; EC 2.7.8.33, 2.7.8.35]
